Organism: Propionicimonas paludicola. Proteins placed by automatic annotation (unreviewed entries).

Sub-pathway: sn-glycerol 3-phosphate from glycerol
Step 1 of 1: glycerol kinase (EC 2.7.1.30). Genes: glpK (ATK74_2798, A0A2A9CUW7)
  glycerol + ATP = sn-glycerol 3-phosphate + ADP + H(+) [RHEA:21644]

Not placed at a step:
Other members. Genes: ATK74_2795 (A0A2A9CVN4)

Pathway: glycerol degradation via glycerol kinase pathway (polyol metabolism) in Propionicimonas paludicola.
